# Purine metabolism - Wolbachia pipientis
KEGG pathway wpp00230
Organism: Wolbachia pipientis (Prokaryotes > Bacteria > Alphaproteobacteria > Wolbachia)
Projected from a reference pathway through KEGG orthologs, so not all of it need apply to this organism.
Class: Metabolism > Nucleotide metabolism

De novo purine biosynthesis, PRPP + glutamine => IMP (module M00048, complete in this genome):
Step 1: 5-Phospho-alpha-D-ribose 1-diphosphate + L-Glutamine => 5-Phosphoribosylamine. 5-Phosphoribosylamine + Diphosphate + L-Glutamate <=> L-Glutamine + 5-Phospho-alpha-D-ribose 1-diphosphate + H2O (R01072, EC 2.4.2.14). Catalysed by amidophosphoribosyltransferase: DEJ70_02290.
Step 2: 5-Phosphoribosylamine => 5'-Phosphoribosylglycinamide. ATP + 5-Phosphoribosylamine + Glycine <=> ADP + Orthophosphate + 5'-Phosphoribosylglycinamide (R04144, EC 6.3.4.13). Catalysed by phosphoribosylamine---glycine ligase: DEJ70_01840.
Step 3: 5'-Phosphoribosylglycinamide => 5'-Phosphoribosyl-N-formylglycinamide. 10-Formyltetrahydrofolate + 5'-Phosphoribosylglycinamide <=> Tetrahydrofolate + 5'-Phosphoribosyl-N-formylglycinamide (R04325, EC 2.1.2.2). Catalysed by phosphoribosylglycinamide formyltransferase 1: DEJ70_06090.
Step 4: 5'-Phosphoribosyl-N-formylglycinamide => 2-(Formamido)-N1-(5'-phosphoribosyl)acetamidine. ATP + 5'-Phosphoribosyl-N-formylglycinamide + L-Glutamine + H2O <=> ADP + Orthophosphate + 2-(Formamido)-N1-(5'-phosphoribosyl)acetamidine + L-Glutamate (R04463, EC 6.3.5.3). Catalysed by phosphoribosylformylglycinamidine synthase subunit PurQ / glutaminase: DEJ70_06865; phosphoribosylformylglycinamidine synthase subunit PurSL: DEJ70_04265.
Step 5: 2-(Formamido)-N1-(5'-phosphoribosyl)acetamidine => Aminoimidazole ribotide. ATP + 2-(Formamido)-N1-(5'-phosphoribosyl)acetamidine <=> ADP + Orthophosphate + Aminoimidazole ribotide (R04208, EC 6.3.3.1). Catalysed by phosphoribosylformylglycinamidine cyclo-ligase: DEJ70_06840.
Step 6: Aminoimidazole ribotide => 5-Carboxyamino-1-(5-phospho-D-ribosyl)imidazole. ATP + Aminoimidazole ribotide + HCO3- <=> ADP + Orthophosphate + 5-Carboxyamino-1-(5-phospho-D-ribosyl)imidazole (R07404, EC 6.3.4.18). Catalysed by 5-(carboxyamino)imidazole ribonucleotide synthase: DEJ70_01195.
Step 7: 5-Carboxyamino-1-(5-phospho-D-ribosyl)imidazole <=> 1-(5-Phospho-D-ribosyl)-5-amino-4-imidazolecarboxylate (R07405, EC 5.4.99.18). Catalysed by 5-(carboxyamino)imidazole ribonucleotide mutase: purE (DEJ70_05765).
Step 8: 1-(5-Phospho-D-ribosyl)-5-amino-4-imidazolecarboxylate <=> 1-(5'-Phosphoribosyl)-5-amino-4-(N-succinocarboxamide)-imidazole. ATP + 1-(5-Phospho-D-ribosyl)-5-amino-4-imidazolecarboxylate + L-Aspartate <=> ADP + Orthophosphate + 1-(5'-Phosphoribosyl)-5-amino-4-(N-succinocarboxamide)-imidazole (R04591, EC 6.3.2.6). Catalysed by phosphoribosylaminoimidazole-succinocarboxamide synthase: DEJ70_06845.
Step 9: 1-(5'-Phosphoribosyl)-5-amino-4-(N-succinocarboxamide)-imidazole <=> 1-(5'-Phosphoribosyl)-5-amino-4-imidazolecarboxamide. 1-(5'-Phosphoribosyl)-5-amino-4-(N-succinocarboxamide)-imidazole <=> Fumarate + 1-(5'-Phosphoribosyl)-5-amino-4-imidazolecarboxamide (R04559, EC 4.3.2.2). Catalysed by adenylosuccinate lyase: DEJ70_00925.
Step 10: 1-(5'-Phosphoribosyl)-5-amino-4-imidazolecarboxamide => 1-(5'-Phosphoribosyl)-5-formamido-4-imidazolecarboxamide. 10-Formyltetrahydrofolate + 1-(5'-Phosphoribosyl)-5-amino-4-imidazolecarboxamide <=> Tetrahydrofolate + 1-(5'-Phosphoribosyl)-5-formamido-4-imidazolecarboxamide (R04560, EC 2.1.2.3). Catalysed by phosphoribosylaminoimidazolecarboxamide formyltransferase / IMP cyclohydrolase: DEJ70_02080.
Step 11: 1-(5'-Phosphoribosyl)-5-formamido-4-imidazolecarboxamide <=> IMP. IMP + H2O <=> 1-(5'-Phosphoribosyl)-5-formamido-4-imidazolecarboxamide (R01127, EC 3.5.4.10). Catalysed by phosphoribosylaminoimidazolecarboxamide formyltransferase / IMP cyclohydrolase: DEJ70_02080.

Guanine ribonucleotide biosynthesis, IMP => GDP,GTP (module M00050, complete in this genome):
Step 1: IMP => Xanthosine 5'-phosphate. IMP + NAD+ + H2O <=> Xanthosine 5'-phosphate + NADH + H+ (R01130, EC 1.1.1.205). Catalysed by IMP dehydrogenase: DEJ70_05925.
Step 2: Xanthosine 5'-phosphate => GMP. ATP + Xanthosine 5'-phosphate + Ammonia <=> AMP + Diphosphate + GMP (R01230, EC 6.3.5.2). Catalysed by GMP synthase (glutamine-hydrolysing): DEJ70_06145. Alternatively: ATP + Xanthosine 5'-phosphate + L-Glutamine + H2O <=> AMP + Diphosphate + GMP + L-Glutamate (R01231, EC 6.3.5.2). Catalysed by GMP synthase (glutamine-hydrolysing): DEJ70_06145.
Step 3: GMP <=> GDP. ATP + GMP <=> ADP + GDP (R00332, EC 2.7.4.8). Catalysed by guanylate kinase: DEJ70_01965.
Step 4: GDP <=> GTP. ATP + GDP <=> ADP + GTP (R00330, EC 2.7.4.6). Catalysed by nucleoside-diphosphate kinase: DEJ70_00725.

Adenine ribonucleotide biosynthesis, IMP => ADP,ATP (module M00049, complete in this genome):
Step 1: IMP => N6-(1,2-Dicarboxyethyl)-AMP. GTP + IMP + L-Aspartate <=> GDP + Orthophosphate + N6-(1,2-Dicarboxyethyl)-AMP (R01135, EC 6.3.4.4). Catalysed by adenylosuccinate synthase: DEJ70_04035.
Step 2: N6-(1,2-Dicarboxyethyl)-AMP => AMP. N6-(1,2-Dicarboxyethyl)-AMP <=> Fumarate + AMP (R01083, EC 4.3.2.2). Catalysed by adenylosuccinate lyase: DEJ70_00925.
Step 3: AMP <=> ADP. ATP + AMP <=> 2 ADP (R00127, EC 2.7.4.3). Catalysed by adenylate kinase: DEJ70_05015.
Step 4: ADP <=> ATP. ATP + NDP <=> ADP + Nucleoside triphosphate (R00331, EC 2.7.4.6). Catalysed by nucleoside-diphosphate kinase: DEJ70_00725.

Deoxyribonucleotide biosynthesis, ADP/GDP/CDP/UDP => dATP/dGTP/dCTP/dUTP (module M00053, complete in this genome):
Step 1: ADP => dADP. dADP + Thioredoxin disulfide + H2O <=> Thioredoxin + ADP (R02017, EC 1.17.4.1). Catalysed by ribonucleoside-diphosphate reductase alpha chain: DEJ70_05225; ribonucleoside-diphosphate reductase beta chain: DEJ70_03295.
Step 2: dADP <=> dATP. ATP + dADP <=> ADP + dATP (R01137, EC 2.7.4.6). Catalysed by nucleoside-diphosphate kinase: DEJ70_00725.
Step 3: New starting compound: GDP => dGDP. dGDP + Thioredoxin disulfide + H2O <=> GDP + Thioredoxin (R02019, EC 1.17.4.1). Catalysed by ribonucleoside-diphosphate reductase alpha chain: DEJ70_05225; ribonucleoside-diphosphate reductase beta chain: DEJ70_03295.
Step 4: dGDP <=> dGTP. ATP + dGDP <=> ADP + dGTP (R01857, EC 2.7.4.6). Catalysed by nucleoside-diphosphate kinase: DEJ70_00725.
Step 5: New starting compound: CDP => dCDP. dCDP + Thioredoxin disulfide + H2O <=> Thioredoxin + CDP (R02024, EC 1.17.4.1). Catalysed by ribonucleoside-diphosphate reductase alpha chain: DEJ70_05225; ribonucleoside-diphosphate reductase beta chain: DEJ70_03295.
Step 6: dCDP => dCTP. ATP + dCDP <=> ADP + dCTP (R02326, EC 2.7.4.6). Catalysed by nucleoside-diphosphate kinase: DEJ70_00725.
Step 7: New starting compound: UDP => dUDP. dUDP + Thioredoxin disulfide + H2O <=> Thioredoxin + UDP (R02018, EC 1.17.4.1). Catalysed by ribonucleoside-diphosphate reductase alpha chain: DEJ70_05225; ribonucleoside-diphosphate reductase beta chain: DEJ70_03295.
Step 8: dUDP => dUTP. ATP + dUDP <=> ADP + dUTP (R02331, EC 2.7.4.6). Catalysed by nucleoside-diphosphate kinase: DEJ70_00725.

Further reactions:
IMP => Inosine. IMP + H2O <=> Inosine + Orthophosphate (R01126, EC 3.1.3.5). Catalysed by 5'/3'-nucleotidase: DEJ70_01165.
AMP => Adenosine. AMP + H2O <=> Adenosine + Orthophosphate (R00183, EC 3.1.3.5). Catalysed by 5'/3'-nucleotidase: DEJ70_01165.
GMP => Guanosine. GMP + H2O <=> Guanosine + Orthophosphate (R01227, EC 3.1.3.5). Catalysed by 5'/3'-nucleotidase: DEJ70_01165.
D-Ribose 5-phosphate => 5-Phospho-alpha-D-ribose 1-diphosphate. ATP + D-Ribose 5-phosphate <=> AMP + 5-Phospho-alpha-D-ribose 1-diphosphate (R01049, EC 2.7.6.1). Catalysed by ribose-phosphate pyrophosphokinase: DEJ70_04310.
dAMP <=> dADP. ATP + dAMP <=> ADP + dADP (R01547, EC 2.7.4.3). Catalysed by adenylate kinase: DEJ70_05015.
dAMP <=> Deoxyadenosine. dAMP + H2O <=> Deoxyadenosine + Orthophosphate (R02088, EC 3.1.3.5). Catalysed by 5'/3'-nucleotidase: DEJ70_01165.
Xanthosine 5'-phosphate => Xanthosine. Xanthosine 5'-phosphate + H2O <=> Xanthosine + Orthophosphate (R02719, EC 3.1.3.5). Catalysed by 5'/3'-nucleotidase: DEJ70_01165.
dGMP <=> Deoxyguanosine. dGMP + H2O <=> Deoxyguanosine + Orthophosphate (R01968, EC 3.1.3.5). Catalysed by 5'/3'-nucleotidase: DEJ70_01165.
dGMP <=> dGDP. ATP + dGMP <=> ADP + dGDP (R02090, EC 2.7.4.8). Catalysed by guanylate kinase: DEJ70_01965.
N6-Succino-2-amino-2'-deoxyadenylate => dZMP. N6-Succino-2-amino-2'-deoxyadenylate <=> dZMP + Fumarate (R12851, EC 4.3.2.2). Catalysed by adenylosuccinate lyase: DEJ70_00925.
dZMP => dZDP. dZMP + ATP <=> dZDP + ADP (R12852, EC 2.7.4.8). Catalysed by guanylate kinase: DEJ70_01965.
dZDP => dZTP. dZDP + ATP <=> dZTP + ADP (R12853, EC 2.7.4.6). Catalysed by nucleoside-diphosphate kinase: DEJ70_00725.
dGTP => Deoxyguanosine. dGTP + H2O <=> Deoxyguanosine + Triphosphate (R01856, EC 3.1.5.1). Catalysed by dGTPase: DEJ70_00095.
IDP <=> ITP. ATP + IDP <=> ADP + ITP (R00722, EC 2.7.4.6). Catalysed by nucleoside-diphosphate kinase: DEJ70_00725.
dIDP <=> dITP. ATP + dIDP <=> ADP + dITP (R03530, EC 2.7.4.6). Catalysed by nucleoside-diphosphate kinase: DEJ70_00725.
3'-AMP => Adenosine. 3'-AMP + H2O <=> Adenosine + Orthophosphate (R01562, EC 3.1.3.6). Catalysed by 5'/3'-nucleotidase: DEJ70_01165.
Guanosine 3'-phosphate => Guanosine. Guanosine 3'-phosphate + H2O <=> Guanosine + Orthophosphate (R02148, EC 3.1.3.6). Catalysed by 5'/3'-nucleotidase: DEJ70_01165.

Modules complete in this genome:
De novo purine biosynthesis, PRPP + glutamine => IMP (M00048)
Adenine ribonucleotide biosynthesis, IMP => ADP,ATP (M00049)
Guanine ribonucleotide biosynthesis, IMP => GDP,GTP (M00050)
Deoxyribonucleotide biosynthesis, ADP/GDP/CDP/UDP => dATP/dGTP/dCTP/dUTP (M00053)
PRPP biosynthesis, ribose-5P => PRPP (M00005)
